1217696.3 (emmamglass/ProbioticsAndWomensHealth): genome-scale metabolic model of Acinetobacter colistiniresistens
File 1217696.3.sbml in the GitHub repository emmamglass/ProbioticsAndWomensHealth.

The model has 1297 reactions, 1394 metabolites and 1140 genes. Metabolites by compartment: cytosol 1347, extracellular 47.
The model file names no subsystems; reactions are grouped by the subsystem or pathway that their identifiers have in BiGG, VMH, KEGG or MetaCyc, so a group may be only a fragment of its pathway.

Subsystems (reactions, genes):
- Reactions with no subsystem: 97, 142
- Purine metabolism: 80, 109
- Pyrimidine metabolism: 69, 61
- Exchange and demand reactions: 48, 0
- Fatty acid biosynthesis: 42, 30
- Transport: 41, 0
- Arginine and proline metabolism: 36, 46
- Porphyrin and chlorophyll metabolism: 29, 34
- Cysteine and methionine metabolism: 29, 29
- Glycine, serine and threonine metabolism: 27, 32
- Ubiquinone and other terpenoid-quinone biosynthesis: 24, 35
- Glycolysis / Gluconeogenesis: 24, 45
- Glycerophospholipid metabolism: 22, 31
- Phenylalanine, tyrosine and tryptophan biosynthesis: 21, 27
- Alanine, aspartate and glutamate metabolism: 20, 31
- Metabolism of xenobiotics by cytochrome P450: 20, 25
- Fatty acid elongation: 20, 15
- Phenylalanine metabolism: 19, 44
- Benzoate degradation: 19, 35
- Valine, leucine and isoleucine biosynthesis: 18, 15
- Nicotinate and nicotinamide metabolism: 18, 29
- Valine, leucine and isoleucine degradation: 16, 30
- Folate biosynthesis: 16, 20
- One carbon pool by folate: 15, 14
- Glyoxylate and dicarboxylate metabolism: 15, 23
- Pantothenate and CoA biosynthesis: 15, 15
- Histidine metabolism: 15, 18
- Pyruvate metabolism: 14, 20
- Pentose phosphate pathway: 14, 17
- Chlorocyclohexane and chlorobenzene degradation: 14, 10
- Aminobenzoate degradation: 13, 17
- Citrate cycle (TCA cycle): 12, 18
- Fructose and mannose metabolism: 12, 15
- Fatty Acid Degradation: 12, 40
- Lipopolysaccharide biosynthesis: 12, 18
- Lysine biosynthesis: 11, 21
- Glutathione metabolism: 11, 16
- Tryptophan metabolism: 11, 18
- Xylene degradation: 10, 6
- Thiamine metabolism: 10, 15
- Propanoate metabolism: 10, 11
- Methane metabolism: 10, 14
- Riboflavin metabolism: 10, 13
- Terpenoid backbone biosynthesis: 10, 9
- Amino sugar and nucleotide sugar metabolism: 10, 14
- Fluorobenzoate degradation: 10, 8
- Vitamin B6 metabolism: 10, 9
- Caffeine metabolism: 10, 2
- Drug metabolism - other enzymes: 9, 10
- Limonene and pinene degradation: 9, 16
- Geraniol degradation: 9, 15
- Toluene degradation: 8, 7
- Tyrosine metabolism: 8, 18
- Glycerolipid metabolism: 8, 19
- Biotin metabolism: 7, 10
- Chloroalkane and chloroalkene degradation: 7, 16
- Selenocompound metabolism: 7, 23
- Glucosinolate biosynthesis: 7, 2
- Peptidoglycan biosynthesis: 6, 16
- beta-Alanine metabolism: 6, 21
- Primary bile acid biosynthesis: 6, 3
- Sulfur metabolism: 6, 13
- Steroid hormone biosynthesis: 6, 2
- Caprolactam degradation: 5, 10
- Nitrogen metabolism: 5, 11
- Steroid biosynthesis: 5, 2
- Nitrotoluene degradation: 4, 4
- Drug metabolism - cytochrome P450: 4, 25
- Taurine and hypotaurine metabolism: 4, 5
- Starch and sucrose metabolism: 4, 7
- Cyanoamino acid metabolism: 4, 3
- D-Glutamine and D-glutamate metabolism: 4, 11
- Ascorbate and aldarate metabolism: 4, 6
- Lysine degradation: 4, 4
- Biosynthesis of unsaturated fatty acids: 3, 18
- fatty acid beta-oxidation II (peroxisome): 3, 14
- Synthesis and degradation of ketone bodies: 3, 5
- Retinol metabolism: 3, 10
- Ether lipid metabolism: 3, 6
- Inositol phosphate metabolism: 3, 3
- Pentose and glucuronate interconversions: 3, 5
- Butanoate metabolism: 3, 2
- alpha-Linolenic acid metabolism: 3, 4
- Styrene degradation: 3, 6
- Monoterpenoid biosynthesis: 3, 1
- Penicillin and cephalosporin biosynthesis: 2, 3
- Naphthalene degradation: 2, 10
- Steroid degradation: 2, 4
- Arachidonic acid metabolism: 2, 3
- molybdenum cofactor biosynthesis: 2, 7
- Biosynthesis of type II polyketide products: 2, 2
- D-Alanine metabolism: 2, 3
- Atrazine degradation: 2, 2
- Carbon fixation in photosynthetic organisms: 2, 2
- Aminoacyl-tRNA biosynthesis: 2, 3
- Biosynthesis of 12-, 14- and 16-membered macrolides: 2, 1
- Sphingolipid metabolism: 2, 2
- Tropane, piperidine and pyridine alkaloid biosynthesis: 2, 1
- citrate lyase activation: 1, 1
- Galactose metabolism: 1, 5
- base-degraded thiamine salvage: 1, 2
- acetyl-CoA fermentation to butanoate II: 1, 2
- Streptomycin biosynthesis: 1, 2
- Puromycin biosynthesis: 1, 1
- Phenylpropanoid biosynthesis: 1, 2
- superpathway of cytosolic glycolysis (plants), pyruvate dehydrogenase and TCA cycle: 1, 3
- pyruvate fermentation to acetate and lactate I: 1, 6
- sulfide oxidation III (persulfide dioxygenase): 1, 3
- superpathway of seleno-compound metabolism: 1, 3
- enterobacterial common antigen biosynthesis: 1, 1
- unsaturated, even numbered fatty acid beta-oxidation: 1, 4
- C5-Branched dibasic acid metabolism: 1, 2
- cyanate degradation: 1, 2
- Ethylbenzene degradation: 1, 4
- Butirosin and neomycin biosynthesis: 1, 3
- Phosphonate and phosphinate metabolism: 1, 1
- Carbon fixation pathways in prokaryotes: 1, 1
- Lipoic acid metabolism: 1, 2
- Rapoport-Luebering glycolytic shunt: 1, 1
- Glycosphingolipid biosynthesis - ganglio series: 1, 1
- Biosynthesis of ansamycins: 1, 1
- gallate degradation II: 1, 2
- superpathway of (Kdo)2-lipid A biosynthesis: 1, 1
- beta-alanine biosynthesis II: 1, 1
- Kdo transfer to lipid IVA III (Chlamydia): 1, 1
- iron reduction and absorption: 1, 0
- L-methionine biosynthesis IV (archaea): 1, 0
- L-lysine biosynthesis I: 1, 0
- assimilatory sulfate reduction II: 1, 0

Biomass reaction Biomass Reaction: 0.4 Protein biosynthesis + 0.15 RNA transcription + 0.05 DNA replication + 0.05 Lipid + 0.2 Cofactor Pool + 20 H2O + 20 ATP => Biomass + 20 ADP + 20 Phosphate